1,6-anhydro-N-acetylmuramate degradation in Roseofilum reptotaenium AO1-A

Class: Amino-sugar metabolism. Proteins placed by automatic annotation (unreviewed entries).

Member: anhydro-N-acetylmuramic acid kinase (EC 2.7.1.170). Genes: anmK (BI308_09360, A0A1L9QTD7)
  1,6-anhydro-N-acetyl-beta-muramate + ATP + H2O = N-acetyl-D-muramate 6-phosphate + ADP + H(+) [RHEA:24952]
